MapMan bin: Protein modification > phosphorylation > CMGC protein kinase superfamily > protein kinase (CLK/LAMMER)
Species: Triticum aestivum
Database: MapMan bin assignment (PLAZA 5.0)
Identifier: 18.4.3.2
Parent bin: Protein modification > phosphorylation > CMGC protein kinase superfamily

Genes assigned to this bin (12):
LOC123144968, LOC123070030, LOC123078487, LOC123122677, LOC123137766, LOC123127876, LOC123061386, LOC123137332, LOC123113157, LOC123104871, LOC123144697, LOC123127595
